Organism: Olea europaea
Source: MapMan bin assignment (PLAZA 5.0)

Genes assigned to this bin (5):
Oeu001652.1, Oeu025312.1, Oeu028918.1, Oeu040536.1, Oeu050182.1

MapMan bin: Phytohormone action > signalling peptides > NCRP (non-cysteine-rich-peptide) category > phytosulfokine activity > pythosulfokine precursor polypeptide (PSK)
Identifier: 11.10.1.2.1
Parent bin: Phytohormone action > signalling peptides > NCRP (non-cysteine-rich-peptide) category > phytosulfokine activity
